L-phenylalanine biosynthesis in Luteibacter pinisoli

Class: Amino-acid biosynthesis. Proteins placed by automatic annotation (unreviewed entries).

Sub-pathway: phenylpyruvate from prephenate
Step 1 of 1: prephenate dehydratase (EC 4.2.1.51); chorismate mutase (EC 5.4.99.5). Genes: pheA (FIV34_07015, A0A4Y5Z3L8)
  prephenate + H(+) = 3-phenylpyruvate + CO2 + H2O [RHEA:21648]
  chorismate = prephenate [RHEA:13897]
